Glycine biosynthesis in Allocoleopsis franciscana PCC 7113

Class: Amino-acid biosynthesis. Proteins placed by automatic annotation (unreviewed entries).

Sub-pathway: glycine from L-serine
Step 1 of 1: glycine hydroxymethyltransferase (EC 2.1.2.1). Genes: glyA (Mic7113_3867, K9WIJ6)
  (6R)-5,10-methylene-5,6,7,8-tetrahydrofolate + glycine + H2O = (6S)-5,6,7,8-tetrahydrofolate + L-serine [RHEA:15481]
